# Coenzyme metabolism > coenzyme A biosynthesis > phosphopantothenoylcysteine decarboxylase

Organism: Ceratophyllum demersum
Source: MapMan bin assignment (PLAZA 5.0)

Genes assigned to this bin (2):
- CDE09G0352
- CDE02G3380

Identifier: 7.4.4
Parent bin: Coenzyme metabolism > coenzyme A biosynthesis
